Fatty acid degradation - Frischella perrara
KEGG pathway fpp00071
Organism: Frischella perrara (Prokaryotes > Bacteria > other Gammaproteobacteria > Frischella)
Genes are placed on KEGG's reference pathway by orthology. The organism may not use every step.
Class: Metabolism > Lipid metabolism

Reactions
3-Oxohexanoyl-CoA <=> Butanoyl-CoA + Acetyl-CoA. Acetyl-CoA + Butanoyl-CoA <=> CoA + 3-Oxohexanoyl-CoA (R01177, EC 2.3.1.9). Catalysed by acetyl-CoA C-acetyltransferase: FPB0191_00607, FPB0191_00683.
Acetoacetyl-CoA <=> Acetyl-CoA. 2 Acetyl-CoA <=> CoA + Acetoacetyl-CoA (R00238, EC 2.3.1.9). Catalysed by acetyl-CoA C-acetyltransferase: FPB0191_00607, FPB0191_00683.
Acyl-carrier protein + Long-chain fatty acid <=> Long-chain acyl-[acyl-carrier protein]. ATP + Long-chain fatty acid + Acyl-carrier protein <=> AMP + Diphosphate + Long-chain acyl-[acyl-carrier protein] (R01406, EC 6.2.1.20). Catalysed by acyl-[acyl-carrier-protein]-phospholipid O-acyltransferase / long-chain-fatty-acid--[acyl-carrier-protein] ligase: FPB0191_01472.
Primary alcohol <=> Aldehyde. Primary alcohol + NAD+ <=> Aldehyde + NADH + H+ (R00623, EC 1.1.1.1). Catalysed by acetaldehyde dehydrogenase / alcohol dehydrogenase: FPB0191_02048.
